A KEGG organism pathway
Organism: Tessaracoccus aquimaris (Prokaryotes > Bacteria > Actinomycetota > Tessaracoccus)
The steps and any description are KEGG's general ones. This genome's genes are matched to them by orthology.

## Reactions
  L-Tyrosine <=> 3-(4-Hydroxyphenyl)pyruvate. L-Tyrosine + 2-Oxoglutarate <=> 3-(4-Hydroxyphenyl)pyruvate + L-Glutamate (R00734, EC 2.6.1.57, 2.6.1.9). Catalysed by histidinol-phosphate aminotransferase: BW730_06275; aromatic-amino-acid transaminase: BW730_07090.
  Prephenate => 3-(4-Hydroxyphenyl)pyruvate. Prephenate + NAD+ <=> 3-(4-Hydroxyphenyl)pyruvate + CO2 + NADH + H+ (R01728, EC 1.3.1.12). Catalysed by prephenate dehydrogenase: BW730_05890.

Name of this pathway: Novobiocin biosynthesis - Tessaracoccus aquimaris
KEGG pathway tes00401
Class: Metabolism > Biosynthesis of other secondary metabolites
